Cysteine biosynthesis in Turicimonas muris YL45

Genome GCF_016696765.1 (Betaproteobacteria); 2 of 8 orthologous groups present.

- CysE, Serine acetyltransferase (COG1045; EC 2.3.1.30): I5Q81_RS12390 (WP_066591757.1, 236 aa)
- CysK, Cysteine synthase (COG0031; EC 2.5.1.47): I5Q81_RS00035 (WP_066592122.1, 308 aa)
Not found in this genome: CysN (COG2895), MET3 (COG2046), CysC (COG0529), CysH (COG0175), CysJ (COG0369), CysI (COG0155)
